RNA processing > pre-mRNA splicing > spliceosome-associated non-snRNP MOS4-associated complex (MAC) > associated components > component CRN/MAC10
Tarenaya hassleriana, MapMan bin assignment (PLAZA 5.0)

Identifier: 16.2.5.2.6
Parent bin: RNA processing > pre-mRNA splicing > spliceosome-associated non-snRNP MOS4-associated complex (MAC) > associated components

Genes assigned to this bin (2):
- THA.LOC104808946
- THA.LOC104809343
